# Sulfur metabolism - Halomonas binhaiensis
KEGG pathway hbh00920
Organism: Halomonas binhaiensis (Prokaryotes > Bacteria > other Gammaproteobacteria > Halomonas)
Derived from the reference map by orthology, which does not show that the pathway is active here.
Class: Metabolism > Energy metabolism

[Assimilatory sulfate reduction, sulfate => H2S (module M00176, partly present)]
(1) Sulfate <=> Adenylyl sulfate. ATP + Sulfate <=> Diphosphate + Adenylyl sulfate (R00529, EC 2.7.7.4). Catalysed by bifunctional enzyme CysN/CysC: cysN (E4T21_01050), cysN (E4T21_11955); sulfate adenylyltransferase subunit 1: cysN (E4T21_04750); sulfate adenylyltransferase subunit 2: cysD (E4T21_01055), cysD (E4T21_04745), cysD (E4T21_11965).
(2) Adenylyl sulfate => 3'-Phosphoadenylyl sulfate. ATP + Adenylyl sulfate <=> ADP + 3'-Phosphoadenylyl sulfate (R00509, EC 2.7.1.25). Catalysed by bifunctional enzyme CysN/CysC: cysN.
(3) 3'-Phosphoadenylyl sulfate => Sulfite. Thioredoxin + 3'-Phosphoadenylyl sulfate <=> Thioredoxin disulfide + Sulfite + Adenosine 3',5'-bisphosphate (R02021, EC 1.8.4.8). Catalysed by phosphoadenosine phosphosulfate reductase: E4T21_05365.
(4) Sulfite <=> Hydrogen sulfide. Hydrogen sulfide + 3 NADP+ + 3 H2O <=> Sulfite + 3 NADPH + 3 H+ (R00858, EC 1.8.1.2). Catalysed by sulfite reductase (NADPH) hemoprotein beta-component: E4T21_09500.

[Dimethylsulfoniopropionate (DMSP) degradation, demethylation pathway, DMSP => methanethiol (module M00990, partly present)]
(1) S,S-Dimethyl-beta-propiothetin => 3-(Methylthio)propanoate. Reaction R10333. No gene is listed for this step.
(2) 3-(Methylthio)propanoate => 3-(Methylthio)propanoyl-CoA. ATP + 3-(Methylthio)propanoate + CoA <=> AMP + Diphosphate + 3-(Methylthio)propanoyl-CoA (R10820, EC 6.2.1.44). Catalysed by 3-(methylthio)propionyl---CoA ligase: E4T21_09605, E4T21_13500.
(3) 3-(Methylthio)propanoyl-CoA => 3-(Methylthio)acryloyl-CoA. 3-(Methylthio)propanoyl-CoA + Acceptor <=> 3-(Methylthio)acryloyl-CoA + Reduced acceptor (R11130, EC 1.3.99.41). Catalysed by 3-(methylsulfanyl)propanoyl-CoA dehydrogenase: E4T21_06950, E4T21_13505.
(4) 3-(Methylthio)acryloyl-CoA => Methanethiol + Acetaldehyde. Reaction R10936. No gene is listed for this step.

[Further reactions]
O-Acetyl-L-serine + Hydrogen sulfide => L-Cysteine. O-Acetyl-L-serine + Hydrogen sulfide <=> L-Cysteine + Acetate (R00897, EC 2.5.1.47). Catalysed by cysteine synthase: cysK (E4T21_06500), E4T21_21070.
3'-Phosphoadenylyl sulfate => Adenylyl sulfate. 3'-Phosphoadenylyl sulfate + H2O <=> Adenylyl sulfate + Orthophosphate (R00508, EC 3.1.3.7). Catalysed by 3'(2'), 5'-bisphosphate nucleotidase: cysQ (E4T21_01060).
O-Succinyl-L-homoserine + Hydrogen sulfide => Succinate + L-Homocysteine. O-Succinyl-L-homoserine + Hydrogen sulfide <=> L-Homocysteine + Succinate (R01288, EC 2.5.1.-). Catalysed by O-succinylhomoserine sulfhydrylase: E4T21_08395.
Hydrogen sulfide => Polysulfide. n Hydrogen sulfide + n Quinone <=> Polysulfide + n Hydroquinone (R10152, EC 1.8.5.4). Catalysed by sulfide:quinone oxidoreductase: E4T21_21060.
Thiosulfate => Sulfite. Thiosulfate + Cyanide ion <=> Sulfite + Thiocyanate (R01931, EC 2.8.1.1). Catalysed by thiosulfate/3-mercaptopyruvate sulfurtransferase: E4T21_04835, E4T21_07430, E4T21_08735; thiosulfate sulfurtransferase: glpE (E4T21_03610).
L-Homoserine => O-Succinyl-L-homoserine. Succinyl-CoA + L-Homoserine <=> CoA + O-Succinyl-L-homoserine (R01777, EC 2.3.1.46). Catalysed by homoserine O-acetyltransferase/O-succinyltransferase: E4T21_19780.

[Other genes on the map]
E4T21_14630: sulfate ABC transporter substrate-binding protein [K23163]
cysT (E4T21_05280): sulfate ABC transporter permease subunit CysT [K02046]
cysT (E4T21_14640): sulfate ABC transporter permease subunit CysT [K02046]
cysW (E4T21_05275): sulfate ABC transporter permease subunit CysW [K02047]
cysW (E4T21_14645): sulfate ABC transporter permease subunit CysW [K02047]
E4T21_05270: TOBE-like domain-containing protein [K02045; EC 7.3.2.3]
E4T21_14650: sulfate ABC transporter ATP-binding protein [K02045; EC 7.3.2.3]
